Pathway: Ribosome biogenesis in eukaryotes - Actinoallomurus sp. NBC_01490
KEGG pathway actq03008
Organism: Actinoallomurus sp. NBC_01490 (Prokaryotes > Bacteria > Actinomycetota > Actinoallomurus)
Genes are placed on KEGG's reference pathway by orthology. The organism may not use every step.
Class: Genetic Information Processing > Translation

[Genes]
  rnc (OG417_16830): ribonuclease III [K03685; EC 3.1.26.3]
  orn (OG417_13395): oligoribonuclease [K13288; EC 3.1.-.-]
  OG417_05150: RIO-like kinase [K07178; EC 2.7.11.1]
